A KEGG organism pathway
Organism: Myotis yumanensis (Yuma myotis) (Eukaryotes > Animals > Mammals > Chiroptera)
Derived from the reference map by orthology, which does not show that the pathway is active here.

[Genes]
- POLR1A (139020062): DNA-directed RNA polymerase I subunit RPA1 [K02999; EC 2.7.7.6]
- POLR1H (139012767): DNA-directed RNA polymerase I subunit RPA12 [K03000]
- 139020103: DNA-directed RNA polymerase I subunit RPA2 [K03002; EC 2.7.7.6]
- POLR1B (139020119): DNA-directed RNA polymerase I subunit RPA2 [K03002; EC 2.7.7.6]
- POLR1F (139016397): DNA-directed RNA polymerase I subunit RPA43 [K03004]
- POLR1E (139021020): DNA-directed RNA polymerase I subunit RPA49 [K03005]
- POLR2A (138994815): DNA-directed RNA polymerase II subunit RPB1 [K03006; EC 2.7.7.6]
- POLR2L (139018603): DNA-directed RNA polymerases I, II, and III subunit RPABC5 [K03007]
- POLR2J (139008205): DNA-directed RNA polymerase II subunit RPB11 [K03008]
- POLR2K (138993100): DNA-directed RNA polymerases I, II, and III subunit RPABC4 [K03009]
- POLR2B (138995544): DNA-directed RNA polymerase II subunit RPB2 [K03010; EC 2.7.7.6]
- POLR2C (138996964): DNA-directed RNA polymerase II subunit RPB3 [K03011]
- POLR2D (139015394): DNA-directed RNA polymerase II subunit RPB4 [K03012]
- POLR2E (139010764): DNA-directed RNA polymerases I, II, and III subunit RPABC1 [K03013]
- POLR2F (139007551): DNA-directed RNA polymerases I, II, and III subunit RPABC2 [K03014]
- POLR2G (139017791): DNA-directed RNA polymerase II subunit RPB7 [K03015]
- POLR2H (139004038): DNA-directed RNA polymerases I, II, and III subunit RPABC3 [K03016]
- POLR2I (138997447): DNA-directed RNA polymerase II subunit RPB9 [K03017]
- POLR3A (139022047): DNA-directed RNA polymerase III subunit RPC1 [K03018; EC 2.7.7.6]
- POLR3K (139009250): DNA-directed RNA polymerase III subunit RPC11 [K03019]
- POLR3B (139007486): DNA-directed RNA polymerase III subunit RPC2 [K03021; EC 2.7.7.6]
- POLR3H (139007608): DNA-directed RNA polymerase III subunit RPC8 [K03022]
- POLR3C (138995461): DNA-directed RNA polymerase III subunit RPC3 [K03023]
- POLR3GL (138995391): DNA-directed RNA polymerase III subunit RPC7 [K03024]
- POLR3G (139008747): DNA-directed RNA polymerase III subunit RPC7 [K03024]
- POLR3F (139013667): DNA-directed RNA polymerase III subunit RPC6 [K03025]
- 139010992: DNA-directed RNA polymerase III subunit RPC4 [K03026]
- POLR3D (139011194): DNA-directed RNA polymerase III subunit RPC4 [K03026]
- POLR1C (139013209): DNA-directed RNA polymerases I and III subunit RPAC1 [K03027]
- POLR3E (139009395): DNA-directed RNA polymerase III subunit RPC5 [K14721]
- POLR2M (139014948): DNA-directed RNA polymerase II subunit GRINL1A [K21987]
- CRCP (139008995): DNA-directed RNA polymerase III subunit RPC9 [K25304]
- POLR1G (139000029): DNA-directed RNA polymerase I subunit RPA34 [K25436]

Name of this pathway: RNA polymerase - Myotis yumanensis (Yuma myotis)
KEGG pathway myum03020
Class: Genetic Information Processing > Transcription
